Organism: Mus musculus (translated from human by orthology)

Regulation collected from pathway and interaction resources:
Signalling regulators without a cited paper, each activates [this gene product]: Ccnt1, Ccnt2, Cdk9, Ercc2, Gtf2h1, Gtf2h3, Gtf2h4, Nfia, Nfic, Nfix, Ssb [Wang]
Binding partners, no direction known: Polr2b [HINT, Wang; PMID 27193682, 30190596, 31110295, 33707221, 33767390, 35271311, 9201987]; Polr2c [HINT, HPRD, Wang; PMID 27193682, 30190596, 31110295, 33707221, 33767390, 35271311, 9201987]; Polr2d [HINT, HPRD, Wang; PMID 10567706, 35271311]; Polr2e [HINT, HPRD, Wang; PMID 33558764, 35271311, 9201987]; Polr2f [HINT, Wang; PMID 35271311, 9201987]; Polr2g [HINT, Wang; PMID 35271311, 9201987]; Polr2h [HINT, HPRD, Wang; PMID 35271311, 9201987]; Polr2j [HINT, Wang; PMID 27193682, 30190596, 31110295, 33707221, 33767390, 33961781, 35271311, 9201987]; Polr2l [HINT, Wang; PMID 27193682, 30190596, 31110295, 33335104, 33558764, 33558766, 33674783, 33707221, 33767390, 34671025, 34675218, 34887565, 35271311, 36271492, 37165065]; Polr3b [HINT, Wang; PMID 33335104, 33558764, 33558766, 33674783, 34675218, 35271311, 37165065]; Polr3e [HINT, Wang; PMID 26496610, 33558766, 35271311]

Target: Polr2k
Identifier: Q63871
Protein name: DNA-directed RNA polymerases I, II, and III subunit RPABC4